D-glycero-D-manno-heptose 7-phosphate biosynthesis in Bacteriovorax stolpii

Class: Carbohydrate biosynthesis. Proteins placed by automatic annotation (unreviewed entries).

Sub-pathway: D-glycero-alpha-D-manno-heptose 7-phosphate and D-glycero-beta-D-manno-heptose 7-phosphate from sedoheptulose 7-phosphate
Step 1 of 1: D-sedoheptulose-7-phosphate isomerase (EC 5.3.1.28). Genes: gmhA (C0V70_01385, A0A2K9NMM8)
  2 D-sedoheptulose 7-phosphate = D-glycero-alpha-D-manno-heptose 7-phosphate + D-glycero-beta-D-manno-heptose 7-phosphate [RHEA:27489]
